EMBL GEMs Sagittula stellata E 37: Alanine and Aspartate Metabolism
Organism: Sagittula stellata E 37
7 reactions and 13 genes.
The model file names no subsystems; reactions are grouped by the subsystem or pathway that their identifiers have in BiGG, VMH, KEGG or MetaCyc, so a group may be only a fragment of its pathway.

- L-Alanine <-> D-Alanine in the cytosol. Alanine racemase (EC 5.1.1.1), encoded by WP_005855816.1.
- 2-Oxoglutarate + L-Alanine <-> L-Glutamate + Pyruvate in the cytosol. L-alanine transaminase (EC 2.6.1.2), encoded by WP_005863814.1 or WP_005863827.1.
- 2-Oxoglutarate + L-Aspartate <-> L-Glutamate + Oxaloacetate in the cytosol. Aspartate transaminase (EC 2.6.1.1), encoded by WP_005855949.1 or WP_005860053.1 or WP_005860144.1 or WP_005860834.1 or WP_040604399.1.
- L-Alanine + Oxaloacetate <-> L-Aspartate + Pyruvate in the cytosol. E L-alanine-alpha-keto acid aminotransferase (EC 2.6.1.12), encoded by WP_005856154.1.
- L-Aspartate + H2O + O2 -> Hydrogen peroxide + Ammonium + Oxaloacetate in the cytosol. L-aspartate oxidase (EC 1.4.3.2), encoded by WP_005861698.1.
- L-Aspartate -> Fumarate + Ammonium in the cytosol. L-aspartase (EC 4.3.1.1), encoded by WP_005859556.1.
- L-Asparagine + H2O -> L-Aspartate + Ammonium in the cytosol. L-asparaginase (EC 3.5.1.38), encoded by WP_005859584.1 or WP_005861753.1.